Styrene degradation - Picosynechococcus sp. PCC 7002
KEGG pathway syp00643
Organism: Picosynechococcus sp. PCC 7002 (Prokaryotes > Bacteria > Cyanobacteriota > Picosynechococcus)
Projected from a reference pathway through KEGG orthologs, so not all of it need apply to this organism.
Class: Metabolism > Xenobiotics biodegradation and metabolism

[Reactions]
  Acrylonitrile => Acrylamide. Acrylamide <=> Acrylonitrile + H2O (R05379, EC 4.2.1.84). Catalysed by nitrile hydratase subunit alpha: nthA (SYNPCC7002_D0007); nitrile hydratase subunit beta: nthB (SYNPCC7002_D0008).
  Phenylacetonitrile => 2-Phenylacetamide. Phenylacetonitrile + H2O <=> 2-Phenylacetamide (R07854, EC 4.2.1.84). Catalysed by nitrile hydratase subunit alpha: nthA; nitrile hydratase subunit beta: nthB.
  Phenylacetonitrile => Phenylacetic acid. Phenylacetonitrile + 2 H2O <=> Phenylacetic acid + Ammonia (R07855, EC 3.5.5.1). Catalysed by nitrilase: SYNPCC7002_A0664.
